Selenocompound metabolism - Segniliparus rotundus
KEGG pathway srt00450
Organism: Segniliparus rotundus (Prokaryotes > Bacteria > Actinomycetota > Segniliparus)
Genes are placed on KEGG's reference pathway by orthology. The organism may not use every step.
Class: Metabolism > Metabolism of other amino acids

Reactions
  L-Selenocysteine => L-Alanine + Hydrogen selenide. L-Selenocysteine + Reduced acceptor <=> Hydrogen selenide + L-Alanine + Acceptor (R03599, EC 4.4.1.16). Catalysed by cysteine desulfurase / selenocysteine lyase: Srot_1791, Srot_2326.
  Selenate => Adenylyl selenate. ATP + Selenate <=> Diphosphate + Adenylyl selenate (R04929, EC 2.7.7.4). Catalysed by bifunctional enzyme CysN/CysC: Srot_2684; sulfate adenylyltransferase subunit 2: Srot_2685.
  Se-Methyl-L-selenocysteine => Methaneselenol. Se-Methyl-L-selenocysteine + H2O <=> Pyruvate + Ammonia + Methaneselenol (R09366, EC 4.4.1.1). Catalysed by cystathionine gamma-lyase: Srot_2032.
  L-Selenocysteine => L-Selenocystathionine. O-Phosphorylhomoserine + L-Selenocysteine <=> L-Selenocystathionine + Orthophosphate (R04944, EC 2.5.1.48). Catalysed by cystathionine gamma-synthase: Srot_1979.
  Selenohomocysteine => L-Selenomethionine. Selenohomocysteine + 5-Methyltetrahydropteroyltri-L-glutamate <=> L-Selenomethionine + Tetrahydropteroyltri-L-glutamate (R09365, EC 2.1.1.14). Catalysed by 5-methyltetrahydropteroyltriglutamate--homocysteine methyltransferase: Srot_1909, Srot_2877.
  L-Selenomethionine => Methaneselenol. L-Selenomethionine + H2O <=> Methaneselenol + Ammonia + 2-Oxobutanoate (R04770, EC 4.4.1.1). Catalysed by cystathionine gamma-lyase: Srot_2032.
  L-Selenomethionine => Selenomethionyl-tRNA(Met). ATP + L-Selenomethionine + tRNA(Met) <=> AMP + Diphosphate + Selenomethionyl-tRNA(Met) (R04773, EC 6.1.1.10). Catalysed by methionyl-tRNA synthetase: Srot_2241.
  L-Selenocysteine => L-Selenocystathionine. O-Succinyl-L-homoserine + L-Selenocysteine <=> L-Selenocystathionine + Succinate (R04946, EC 2.5.1.48). Catalysed by cystathionine gamma-synthase: Srot_1979.
  Selenite => Hydrogen selenide. Hydrogen selenide + 3 NADP+ + 3 H2O <=> Selenite + 3 NADPH + 5 H+ (R03596, EC 1.8.1.9). Catalysed by thioredoxin reductase (NADPH): Srot_0014.
  Methylselenic acid => Methaneselenol. 2 NADPH + 2 H+ + Methylselenic acid <=> 2 NADP+ + 2 H2O + Methaneselenol (R09372, EC 1.8.1.9). Catalysed by thioredoxin reductase (NADPH): Srot_0014.
